Organism: Mus musculus (translated from human by orthology)

Regulation collected from pathway and interaction resources:
- Atm (Serine-protein kinase ATM) acts on [this gene product] [SPIKE; PMID 17525332]
- Signalling regulators without a cited paper, each acts on [this gene product]: Src [PhosphoSite, iPTMnet]
- Ar (Androgen receptor) regulates transcription of [this gene product] [HTRIdb; PMID 20610535]
- Foxp3 (Forkhead box protein P3) regulates transcription of [this gene product] [HTRIdb; PMID 20554955]

Target: Zc3h4
Identifier: E9Q8K8